Organism: Miscanthus sinensis
Source: MapMan bin assignment (PLAZA 5.0)

Genes assigned to this bin (2):
- Misin09G120300
- Misin10G093700

MapMan bin: Phytohormone action > jasmonic acid > conjugation and degradation > jasmonoyl-amino acid hydroxylase
Identifier: 11.7.3.4
Parent bin: Phytohormone action > jasmonic acid > conjugation and degradation
